Organism: Sequoiadendron giganteum
Source: MapMan bin assignment (PLAZA 5.0)

Subgroup 1 (2):
SEGI_03498, SEGI_22530

Subgroup 2 (2):
SEGI_38450, SEGI_23754

MapMan bin: Protein modification > phosphorylation > TKL protein kinase superfamily > URK kinase families
Identifier: 18.4.1.29
Parent bin: Protein modification > phosphorylation > TKL protein kinase superfamily
Child terms with annotated genes: Protein modification > phosphorylation > TKL protein kinase superfamily > URK kinase families > protein kinase (URK-1) (2); Protein modification > phosphorylation > TKL protein kinase superfamily > URK kinase families > protein kinase (URK-3) (2)
